Regulon: Achn313181 targets
Species: Actinidia chinensis
Database: PlantRegMap
Method: promoter scan with the factor's binding motif, no further support

Genes with the motif in their promoter (170):
Achn016491, Achn216541, Achn322941, Achn034041, Achn318861, Achn299231, Achn047331, Achn358911, Achn376611, Achn144941, Achn140771, Achn380031, Achn114881, Achn239891, Achn068651, Achn122231, Achn377721, Achn048661, Achn134521, Achn205311, Achn175351, Achn058441, Achn313241, Achn330881, Achn080231,
Achn361711, Achn282831, Achn147011, Achn185211, Achn057471, Achn267521, Achn089951, Achn001101, Achn381291, Achn376021, Achn056851, Achn302431, Achn269271, Achn076231, Achn208661, Achn156081, Achn288241, Achn287461, Achn157351, Achn104711, Achn229041, Achn331731, Achn134821, Achn004891, Achn333851,
Achn129861, Achn008231, Achn117091, Achn241391, Achn203691, Achn044961, Achn028421, Achn358071, Achn113271, Achn167051, Achn175661, Achn269201, Achn183551, Achn321501, Achn369911, Achn241111, Achn062321, Achn218041, Achn350961, Achn320971, Achn030391, Achn303001, Achn377311, Achn338491, Achn308961,
Achn115861, Achn055061, Achn079821, Achn189971, Achn019431, Achn053911, Achn373941, Achn288281, Achn344361, Achn093811, Achn292831, Achn332421, Achn113821, Achn054831, Achn149471, Achn315241, Achn359691, Achn326421, Achn380721, Achn133541, Achn027631, Achn091781, Achn095051, Achn226691, Achn049881,
Achn265411, Achn149991, Achn280901, Achn036041, Achn203211, Achn190251, Achn146411, Achn279901, Achn252151, Achn022411, Achn260871, Achn084621, Achn025081, Achn243271, Achn028901, Achn229791, Achn031271, Achn230321, Achn214631, Achn052471, Achn160051, Achn299401, Achn363791, Achn359601, Achn079531,
Achn074681, Achn097701, Achn365021, Achn124801, Achn020751, Achn190391, Achn338921, Achn175241, Achn011751, Achn135311, Achn108831, Achn331661, Achn078271, Achn141491, Achn349071, Achn296011, Achn353341, Achn049231, Achn078891, Achn199891, Achn237341, Achn168931, Achn157981, Achn374011, Achn047881,
Achn386611, Achn085421, Achn365071, Achn139771, Achn129301, Achn037631, Achn138021, Achn291031, Achn023891, Achn264351, Achn114401, Achn021551, Achn019891, Achn319971, Achn063931, Achn280741, Achn122561, Achn375871, Achn312161, Achn112221
